DUMP biosynthesis in Halopelagius inordinatus

Class: Pyrimidine metabolism. Proteins placed by automatic annotation (unreviewed entries).

Sub-pathway: dUMP from dCTP (dUTP route)
Step 1 of 2: dCTP deaminase (EC 3.5.4.13). Genes: dcd (SAMN04488063_0725, A0A1I2MH88)
  dCTP + H2O + H(+) = dUTP + NH4(+) [RHEA:22680]
